# Monobactam biosynthesis - Aeromonas sp. 2692-1
KEGG pathway aej00261
Organism: Aeromonas sp. 2692-1 (Prokaryotes > Bacteria > other Gammaproteobacteria > Aeromonas)
The steps and any description are KEGG's general ones. This genome's genes are matched to them by orthology.
Class: Metabolism > Biosynthesis of other secondary metabolites

Monobactams are beta-lactam antibiotics containing a monocyclic beta-lactam nucleus, which is structurally different from penicillin and cephalosporin core structures with another fused ring. This diagram shows biosynthesis of nocardicin A, a naturally occurring monobactam, via the pentapeptide formed by condensation of L-4-hydroxyphenylglycine (L-pHPG), L-arginine and L-serine. Other naturally occurring monobactams are also shown but the biosynthetic pathway is not yet fully characterized. Sulfazecin and other 3-aminomonobactamic acid derivatives are derived from serine or threonine, and tabtoxinine-beta-lactam is a phytotoxin. Aztreonam, a synthetic monobactam originally isolated as SQ 26,180 from Chromobacterium violaceum, is the first clinically used monobactam.

## Reactions
* L-Aspartate => 4-Phospho-L-aspartate. ATP + L-Aspartate <=> ADP + 4-Phospho-L-aspartate (R00480, EC 2.7.2.4). Catalysed by aspartate kinase: E5E97_01300, lysC (E5E97_18190); bifunctional aspartokinase / homoserine dehydrogenase 1: thrA (E5E97_20685); bifunctional aspartokinase / homoserine dehydrogenase 2: E5E97_07220.
* Sulfate => Adenylyl sulfate. ATP + Sulfate <=> Diphosphate + Adenylyl sulfate (R00529, EC 2.7.7.4). Catalysed by sulfate adenylyltransferase subunit 1: cysN (E5E97_00250); sulfate adenylyltransferase subunit 2: cysD (E5E97_00255).
* Pyruvate + L-Aspartate 4-semialdehyde => (2S,4S)-4-Hydroxy-2,3,4,5-tetrahydrodipicolinate. L-Aspartate 4-semialdehyde + Pyruvate <=> (2S,4S)-4-Hydroxy-2,3,4,5-tetrahydrodipicolinate + H2O (R10147, EC 4.3.3.7). Catalysed by 4-hydroxy-tetrahydrodipicolinate synthase: E5E97_01740, dapA (E5E97_09050).
* (2S,4S)-4-Hydroxy-2,3,4,5-tetrahydrodipicolinate => 2,3,4,5-Tetrahydrodipicolinate. 2,3,4,5-Tetrahydrodipicolinate + NAD+ + H2O <=> (2S,4S)-4-Hydroxy-2,3,4,5-tetrahydrodipicolinate + NADH + H+ (R04198, EC 1.17.1.8). Catalysed by 4-hydroxy-tetrahydrodipicolinate reductase: dapB (E5E97_18970).
* (2S,4S)-4-Hydroxy-2,3,4,5-tetrahydrodipicolinate => 2,3,4,5-Tetrahydrodipicolinate. 2,3,4,5-Tetrahydrodipicolinate + NADP+ + H2O <=> (2S,4S)-4-Hydroxy-2,3,4,5-tetrahydrodipicolinate + NADPH + H+ (R04199, EC 1.17.1.8). Catalysed by 4-hydroxy-tetrahydrodipicolinate reductase: dapB.

## Other genes on the map
* asd (E5E97_14965): aspartate-semialdehyde dehydrogenase [K00133; EC 1.2.1.11]
* E5E97_18730: aspartate-semialdehyde dehydrogenase [K00133; EC 1.2.1.11]

## Compounds on the reference map, across all species
S-Adenosyl-L-methionine; Pyruvate; L-Aspartate; Sulfate; L-Arginine; L-Serine; L-Tyrosine; L-Threonine; Adenylyl sulfate; L-Aspartate 4-semialdehyde; Isonocardicin A; 3-(4-Hydroxyphenyl)pyruvate; Nocardicin E; Nocardicin A; 4-Phospho-L-aspartate; (S)-4-Hydroxymandelate; 4-Hydroxyphenylglyoxylate; 2,3,4,5-Tetrahydrodipicolinate; N-Acetyl-L-2-amino-6-oxopimelate; L-4-Hydroxyphenylglycine; SQ 26180; Nocardicin C; Isonocardicin C; Nocardicin G; (2S,4S)-4-Hydroxy-2,3,4,5-tetrahydrodipicolinate; C20911; C20912; C20913; C20914; C20915; C20916; Tabtoxin; Tabtoxinine-beta-lactam; Isotabtoxin; Tabtoxinine-delta-lactam; N1-Acetyl-tabtoxinine-beta-lactam; Sulfazecin; MM 42842; 3alpha-Hydroxy-3-aminoacylmonobactamic acid

## Related pathways
* Alanine, aspartate and glutamate metabolism; Glycine, serine and threonine metabolism; Lysine biosynthesis; Phenylalanine, tyrosine and tryptophan biosynthesis
